Pkn1
Organism: Mus musculus (translated from human by orthology)
Evidence: text mining, prediction, high-throughput screens or automatic expansion of pathway diagrams; not curated as such by hand
Identifier: P70268
Protein name: Serine/threonine-protein kinase N1

Text-mined or predicted regulation:
Hesx1 (Homeobox expressed in ES cells 1) induces transcription of Pkn1 [ExTRI; PMID 10843871]
Neurod2 (Neurogenic differentiation factor 2) induces transcription of Pkn1 [ExTRI; PMID 10640683]
Transcription factors without a cited paper, each regulates transcription of Pkn1: Adnp, Atf7, Bhlhe40, Brf2, E2f6, Elf1, Fli1, Foxp2, Gm28047, Irf2, Klf13, Mynn, Neurod1, Rara, Zbtb7a, Zkscan1 [ReMap, DoRothEA confidence D]; Ctcf, Egr1, Esr1, Ets1, Fos, Tfap2c [PAZAR, DoRothEA confidence D]; Mitf [HOCOMOCO, JASPAR, PAZAR, DoRothEA confidence C]; Myc [ENCODE-proximal]; Spi1 [ENCODE-proximal, HOCOMOCO, JASPAR, PAZAR, DoRothEA confidence C]; Srebf2 [HOCOMOCO, ReMap, DoRothEA confidence C]; Usf1 [HOCOMOCO, JASPAR, ReMap, DoRothEA confidence C]; Zeb1 [JASPAR, ReMap, DoRothEA confidence C]